Inositol phosphate metabolism - Halobacterium noricense
KEGG pathway hno00562
Organism: Halobacterium noricense (Prokaryotes > Archaea > Methanobacteriota > Halobacterium)
Derived from the reference map by orthology, which does not show that the pathway is active here.
Class: Metabolism > Carbohydrate metabolism

[Reactions]
1D-myo-Inositol 3-phosphate => myo-Inositol. 1D-myo-Inositol 3-phosphate + H2O <=> myo-Inositol + Orthophosphate (R01187, EC 3.1.3.25). Catalysed by myo-inositol-1(or 4)-monophosphatase: LT974_10145.
Inositol 1-phosphate => myo-Inositol. Inositol 1-phosphate + H2O <=> myo-Inositol + Orthophosphate (R01185, EC 3.1.3.25). Catalysed by myo-inositol-1(or 4)-monophosphatase: LT974_10145.
Glycerone phosphate => D-Glyceraldehyde 3-phosphate. D-Glyceraldehyde 3-phosphate <=> Glycerone phosphate (R01015, EC 5.3.1.1). Catalysed by triosephosphate isomerase (TIM): tpiA (LT974_06035).
myo-Inositol 4-phosphate => myo-Inositol. myo-Inositol 4-phosphate + H2O <=> myo-Inositol + Orthophosphate (R01186, EC 3.1.3.25). Catalysed by myo-inositol-1(or 4)-monophosphatase: LT974_10145.
